AMP biosynthesis via de novo pathway in Kribbella kalugense

Class: Purine metabolism. Proteins placed by automatic annotation (unreviewed entries).

Sub-pathway: AMP from IMP
Step 1 of 2: adenylosuccinate synthase (EC 6.3.4.4). Genes: purA (EV650_4272, A0A4R7ZIX6)
  IMP + L-aspartate + GTP = N(6)-(1,2-dicarboxyethyl)-AMP + GDP + phosphate + 2 H(+) [RHEA:15753]
Step 2 of 2: adenylosuccinate lyase (EC 4.3.2.2). Genes: EV650_4245 (A0A4R7ZQP3)
  (2S)-2-[5-amino-1-(5-phospho-beta-D-ribosyl)imidazole-4-carboxamido]succinate = 5-amino-1-(5-phospho-beta-D-ribosyl)imidazole-4-carboxamide + fumarate [RHEA:23920]
  N(6)-(1,2-dicarboxyethyl)-AMP = fumarate + AMP [RHEA:16853]
